Vesicle trafficking > post-Golgi trafficking > vesicle tethering > RAB5-RAB7-dependent pathway > MON1-CCZ1 RAB7 nucleotide exchange factor complex > component MON1/SAND
Saccharum spontaneum, MapMan bin assignment (PLAZA 5.0)

Identifier: 22.3.4.5.5.1
Parent bin: Vesicle trafficking > post-Golgi trafficking > vesicle tethering > RAB5-RAB7-dependent pathway > MON1-CCZ1 RAB7 nucleotide exchange factor complex

Genes assigned to this bin (3):
- Sspon.03G0007380-1A
- Sspon.03G0007380-2D
- Sspon.03G0025640-2C
